Arginine and proline metabolism in Mycoplasma alvi ATCC 29626
Subsystem of EMBL GEMs Mycoplasma alvi ATCC 29626, a genome-scale metabolic model of Mycoplasma alvi ATCC 29626. It holds 6 reactions and 3 genes.
The model file names no subsystems; reactions are grouped by the subsystem or pathway that their identifiers have in BiGG, VMH, KEGG or MetaCyc, so a group may be only a fragment of its pathway.

1. 4-aminobutyrate transaminase (ABTA), EC 2.6.1.19
   4-Aminobutanoate + 2-Oxoglutarate → L-Glutamate + Succinic semialdehyde  (cytosol)

2. Succinate-semialdehyde dehydrogenase (NAD) (SSALx), EC 1.2.1.24
   H2O + NAD+ + Succinic semialdehyde → 2 H+ + NADH + Succinate  (cytosol)
   Genes: WP_052664051.1

3. Succinate-semialdehyde dehydrogenase (NADP) (SSALy), EC 1.2.1.79
   H2O + NADP+ + Succinic semialdehyde → 2 H+ + NADPH + Succinate  (cytosol)
   Genes: WP_052664051.1

4. Aminopeptidase (pro-gly) (AMPTASEPG)
   H2O + L-Prolinylglycine → Glycine + L-Proline  (cytosol)
   Genes: WP_033160152.1

5. Ornithine carbamoyltransferase (OCBT), EC 2.1.3.3
   Carbamoyl phosphate + Ornithine ⇌ L-Citrulline + H+ + Phosphate  (cytosol)
   Genes: WP_033159926.1

6. Ornithine cyclodeaminase (ORNCD), EC 4.3.1.12
   Ornithine → Ammonium + L-Proline  (cytosol)